Phospholipid metabolism in Mycolicibacterium aromaticivorans JS19b1 = JCM 16368

Class: Lipid metabolism. Proteins placed by automatic annotation (unreviewed entries).

Other members. Genes: Y900_002725 (A0A064CC22), Y900_025075 (A0A064CR10)
